Organism: Saccharomyces cerevisiae

Inferred computationally, by protein orthology, from the curated human pathway; names of forms and residue numbers follow that pathway's proteins.

Steps (the source gives no order):

Step 1: AWAT1 transfers acyl group from acyl-CoA to ARACOH, forming wax esters
Inputs: ARACOH + Acyl-CoA
Outputs: CoA-SH + wax ester
Takes place in: endoplasmic reticulum lumen
Catalysed by: DGA1(1-328) [endoplasmic reticulum membrane], long-chain-alcohol O-fatty-acyltransferase activity (EC 2.3.1.75)
Where:
  ARACOH = icosan-1-ol
  CoA-SH = coenzyme A(4-)
References, PMID: 15671038

Step 2: AWAT2 transfers PALM from PALM-CoA to HXOL, forming palmityl palmitate ester
Inputs: HXOL + PALM-CoA
Outputs: CoA-SH + PALM-PALM
Takes place in: cytosol
Catalysed by: DGA1(1-333) [endoplasmic reticulum membrane], long-chain-alcohol O-fatty-acyltransferase activity (EC 2.3.1.75)
Where:
  HXOL = hexadecan-1-ol
  PALM-CoA = palmitoyl-CoA(4-)
  PALM-PALM = palmityl palmitate
References, PMID: 16106050, 15671038, 15220349

Step 3: AWAT2 transfers PALM from PALM-CoA to atROL, forming atR-PALM
Inputs: atROL + PALM-CoA
Outputs: CoA-SH + atR-PALM
Takes place in: cytosol
Catalysed by: DGA1(1-333) [endoplasmic reticulum membrane], retinol O-fatty-acyltransferase activity (EC 2.3.1.76)
Where:
  atROL = all-trans-retinol
  atR-PALM = all-trans-retinyl palmitate
References, PMID: 16106050, 28096191

Genes (1): DGA1

These steps make up the pathway: Wax biosynthesis
Reactome R-SCE-9640463; GO: wax biosynthetic process (GO:0010025)

Part of: Wax and plasmalogen biosynthesis

References, PMID: 15220348, 15220349